Cell wall organisation > pectin > rhamnogalacturonan I > biosynthesis
Carica papaya, MapMan bin assignment (PLAZA 5.0)

Identifier: 21.3.2.1
Parent bin: Cell wall organisation > pectin > rhamnogalacturonan I
Child terms with annotated genes: Cell wall organisation > pectin > rhamnogalacturonan I > biosynthesis > rhamnosyltransferase (5); Cell wall organisation > pectin > rhamnogalacturonan I > biosynthesis > 1,5-alpha-arabinosyltransferase (1); Cell wall organisation > pectin > rhamnogalacturonan I > biosynthesis > beta-1,4-galactosyltransferase (2)

Cell wall organisation > pectin > rhamnogalacturonan I > biosynthesis > rhamnosyltransferase (5):
Cpa.g.sc3.226, Cpa.g.sc991.2, Cpa.g.sc1.171, Cpa.g.sc289.1, Cpa.g.sc14.240

Cell wall organisation > pectin > rhamnogalacturonan I > biosynthesis > 1,5-alpha-arabinosyltransferase (1):
- Cpa.g.sc30.157

Cell wall organisation > pectin > rhamnogalacturonan I > biosynthesis > beta-1,4-galactosyltransferase (2):
Cpa.g.sc1291.2, Cpa.g.sc36.102
